TRNA-queuosine biosynthesis in Leptospira santarosai str. MOR084

Class: tRNA modification. Proteins placed by automatic annotation (unreviewed entries).

Member: preQ1 synthase (EC 1.7.1.13). Genes: queF (LEP1GSC179_0315, A0A0E2BAP4)
  7-aminomethyl-7-carbaguanine + 2 NADP(+) = 7-cyano-7-carbaguanine + 2 NADPH + 3 H(+) [RHEA:13409]
Member: tRNA-guanosine(34) preQ1 transglycosylase (EC 2.4.2.29). Genes: tgt (LEP1GSC179_0259, A0A0E2BKN5)
  7-aminomethyl-7-carbaguanine + guanosine(34) in tRNA = 7-aminomethyl-7-carbaguanosine(34) in tRNA + guanine [RHEA:24104]
Member: S-adenosylmethionine:tRNA ribosyltransferase-isomerase (EC 2.4.99.17). Genes: queA (LEP1GSC179_0753, A0A0E2BMQ1)
  7-aminomethyl-7-carbaguanosine(34) in tRNA + S-adenosyl-L-methionine = epoxyqueuosine(34) in tRNA + adenine + L-methionine + 2 H(+) [RHEA:32155]
